One subsystem of MMR (Mouse-GEM), a genome-scale metabolic model of Mus musculus: 45 reactions and 43 genes.

reaction | equation | compartment | EC | gene rule | PMID
HMR_7200 | [protein]-L-serine + UDP-xylose => UDP + Xyl-L-Ser-[protein] | endoplasmic reticulum | 2.4.2.26 | Xylt1 or Xylt2 | -
HMR_7202 | UDP-galactose + Xyl-L-Ser-[protein] => Gal-Xyl-L-Ser-[protein] + UDP | Golgi apparatus | 2.4.1.133 | B4galt7 | -
HMR_7203 | Gal-Xyl-L-Ser-[protein] + UDP-galactose => Gal2-Xyl-L-Ser-[protein] + UDP | Golgi apparatus | 2.4.1.134 | B3galt6 | -
HMR_7205 | Gal2-Xyl-L-Ser-[protein] + UDP-glucuronate => 3-beta-D-glucuronosyl-3-beta-D-galactosyl-4-beta-D-galactosyl-O-beta-D-xylosylprotein + UDP | Golgi apparatus | 2.4.1.135 | B3gat1 or B3gat2 or B3gat3 | -
HMR_7206 | 3-beta-D-glucuronosyl-3-beta-D-galactosyl-4-beta-D-galactosyl-O-beta-D-xylosylprotein + UDP-N-acetyl-D-galactosamine => chondroitin sulfate precursor (GalNAc-GlcA-(Gal)2-Xyl-L-Ser (protein)) + UDP | Golgi apparatus | 2.4.1.174 | Csgalnact1 or Csgalnact2 | -
HMR_7491 | chondroitin sulfate precursor (GalNAc-GlcA-(Gal)2-Xyl-L-Ser (protein)) + 2 PAPS => chondroitin sulfate A (GalNAc4S-GlcA), B (IdoA2S-GalNAc4S), and E (GalNAc4,6diS-GlcA), precursor 1 + 2 PAP | Golgi apparatus | 2.8.2.5, 2.8.2.35 | Chst11 or Chst12 or Chst13 or Chst14 | -
HMR_7492 | chondroitin sulfate A (GalNAc4S-GlcA), B (IdoA2S-GalNAc4S), and E (GalNAc4,6diS-GlcA), precursor 1 + 2 PAPS => chondroitin sulfate E (GalNAc4,6diS-GlcA), precursor 2 + 2 PAP | Golgi apparatus | 2.8.2.17 | Chst7 | -
HMR_7493 | chondroitin sulfate E (GalNAc4,6diS-GlcA), precursor 2 + UDP-glucuronate => chondroitin sulfate E (GalNAc4,6diS-GlcA), precursor 3 + UDP | Golgi apparatus | 2.4.1.175, 2.4.1.226 | Chpf or Chpf2 or Chsy1 or Chsy3 | -
HMR_7494 | chondroitin sulfate E (GalNAc4,6diS-GlcA), precursor 3 + UDP-N-acetylglucosamine => chondroitin sulfate E (GalNAc4,6diS-GlcA), precursor 4 + UDP | Golgi apparatus | 2.4.1.226 | Chpf or Chsy1 or Chsy3 or Csgalnact1 or Csgalnact2 | -
HMR_7551 | chondroitin sulfate E (GalNAc4,6diS-GlcA), precursor 4 + PAPS => chondroitin sulfate E (GalNAc4,6diS-GlcA), precursor 5a + PAP | Golgi apparatus | 2.8.2.5, 2.8.2.35 | Chst11 or Chst12 or Chst13 or Chst14 | -
HMR_7553 | chondroitin sulfate E (GalNAc4,6diS-GlcA), precursor 5a + PAPS => chondroitin sulfate E (GalNAc4,6diS-GlcA) proteoglycan + PAP | Golgi apparatus | 2.8.2.17 | Chst7 | -
HMR_7552 | chondroitin sulfate E (GalNAc4,6diS-GlcA), precursor 4 + PAPS => chondroitin sulfate E (GalNAc4,6diS-GlcA), precursor 5b + PAP | Golgi apparatus | 2.8.2.17, 2.8.2.33 | Chst15 or Chst3 or Chst7 | -
HMR_7554 | chondroitin sulfate E (GalNAc4,6diS-GlcA), precursor 5b + PAPS => chondroitin sulfate E (GalNAc4,6diS-GlcA) proteoglycan + PAP | Golgi apparatus | - | - | -
HMR_7495 | chondroitin sulfate A (GalNAc4S-GlcA), B (IdoA2S-GalNAc4S), and E (GalNAc4,6diS-GlcA), precursor 1 + UDP-glucuronate => chondroitin sulfate A (GalNAc4S-GlcA) and B (IdoA2S-GalNAc4S), precursor 2 + UDP | Golgi apparatus | 2.4.1.175, 2.4.1.226 | Chpf or Chpf2 or Chsy1 or Chsy3 | -
HMR_7496 | chondroitin sulfate A (GalNAc4S-GlcA) and B (IdoA2S-GalNAc4S), precursor 2 + UDP-N-acetylglucosamine => chondroitin sulfate A (GalNAc4S-GlcA) and B (IdoA2S-GalNAc4S), precursor 3 + UDP | Golgi apparatus | 2.4.1.226 | Chpf or Chsy1 or Chsy3 or Csgalnact1 or Csgalnact2 | -
HMR_7497 | chondroitin sulfate A (GalNAc4S-GlcA) and B (IdoA2S-GalNAc4S), precursor 3 => chondroitin sulfate B (IdoA2S-GalNAc4S), precursor 4 | Golgi apparatus | - | - | -
HMR_7509 | chondroitin sulfate B (IdoA2S-GalNAc4S), precursor 4 + PAPS => chondroitin sulfate B (IdoA2S-GalNAc4s), precursor 5 + PAP | Golgi apparatus | 2.8.2.5, 2.8.2.35 | Chst11 or Chst12 or Chst13 or Chst14 | -
HMR_7510 | chondroitin sulfate B (IdoA2S-GalNAc4s), precursor 5 + PAPS => chondroitin sulfate B - dermatan sulfate (IdoA2S-GalNAc4S) proteoglycan + PAP | Golgi apparatus | 5.1.3.19, 2.8.2.- | Dse or Ust | -
HMR_7498 | chondroitin sulfate A (GalNAc4S-GlcA) and B (IdoA2S-GalNAc4S), precursor 3 + PAPS => chondroitin sulfate A (GalNAc4S-GlcA) proteoglycan + PAP | Golgi apparatus | 2.8.2.5, 2.8.2.35 | Chst11 or Chst12 or Chst13 or Chst14 | -
HMR_7519 | chondroitin sulfate precursor (GalNAc-GlcA-(Gal)2-Xyl-L-Ser (protein)) + 2 PAPS => chondroitin sulfate C (GalNAc6S-GlcA) and D (GlcNAc6S-GlcA2S), precursor 1 + 2 PAP | Golgi apparatus | 2.8.2.17, 2.8.2.33 | Chst15 or Chst3 or Chst7 | -
HMR_7490 | chondroitin sulfate C (GalNAc6S-GlcA) and D (GlcNAc6S-GlcA2S), precursor 1 + 2 PAPS => chondroitin sulfate E (GalNAc4,6diS-GlcA), precursor 2 + 2 PAP | Golgi apparatus | - | - | -
HMR_7520 | chondroitin sulfate C (GalNAc6S-GlcA) and D (GlcNAc6S-GlcA2S), precursor 1 + UDP-glucuronate => chondroitin sulfate C (GalNAc6S-GlcA), precursor 2 + UDP | Golgi apparatus | 2.4.1.175, 2.4.1.226 | Chpf or Chpf2 or Chsy1 or Chsy3 | -
HMR_7521 | chondroitin sulfate C (GalNAc6S-GlcA), precursor 2 + UDP-N-acetylglucosamine => chondroitin sulfate C (GalNAc6S-GlcA), precursor 3 + UDP | Golgi apparatus | 2.4.1.226 | Chpf or Chsy1 or Chsy3 or Csgalnact1 or Csgalnact2 | -
HMR_7522 | chondroitin sulfate C (GalNAc6S-GlcA), precursor 3 + PAPS => chondroitin sulfate C (GalNAc6S-GlcA) proteoglycan + PAP | Golgi apparatus | 2.8.2.17, 2.8.2.33 | Chst15 or Chst3 or Chst7 | -
HMR_7534 | chondroitin sulfate C (GalNAc6S-GlcA) and D (GlcNAc6S-GlcA2S), precursor 1 + PAPS => chondroitin sulfate D (GlcNAc6S-GlcA2S) precursor 2 + PAP | Golgi apparatus | 2.8.2.- | Ust | -
HMR_7535 | chondroitin sulfate D (GlcNAc6S-GlcA2S) precursor 2 + UDP-glucuronate => chondroitin sulfate D (GlcNAc6S-GlcA2S), precursor 3 + UDP | Golgi apparatus | 2.4.1.175, 2.4.1.226 | Chpf or Chpf2 or Chsy1 or Chsy3 | -
HMR_7536 | chondroitin sulfate D (GlcNAc6S-GlcA2S), precursor 3 + UDP-N-acetylglucosamine => chondroitin sulfate D (GlcNAc6S-GlcA2S), precursor 4 + UDP | Golgi apparatus | 2.4.1.226 | Chpf or Chsy1 or Chsy3 or Csgalnact1 or Csgalnact2 | -
HMR_7537 | chondroitin sulfate D (GlcNAc6S-GlcA2S), precursor 4 + PAPS => chondroitin sulfate D (GlcNAc6S-GlcA2S), precursor 5 + PAP | Golgi apparatus | 2.8.2.17, 2.8.2.33 | Chst15 or Chst3 or Chst7 | -
HMR_7538 | chondroitin sulfate D (GlcNAc6S-GlcA2S), precursor 5 + PAPS => chondroitin sulfate D (GlcNAc6S-GlcA2S) proteoglycan + PAP | Golgi apparatus | 2.8.2.- | Ust | -
HMR_7207 | 3-beta-D-glucuronosyl-3-beta-D-galactosyl-4-beta-D-galactosyl-O-beta-D-xylosylprotein + UDP-N-acetylglucosamine => heparan sulfate, precursor 1 + UDP | Golgi apparatus | 2.4.1.223 | Extl2 or Extl3 | -
HMR_7208 | heparan sulfate, precursor 1 + UDP-glucuronate => heparan sulfate, precursor 2 + UDP | Golgi apparatus | 2.4.1.224, 2.4.1.225 | Ext1 or Ext2 | -
HMR_7209 | heparan sulfate, precursor 2 + UDP-N-acetylglucosamine => heparan sulfate, precursor 3 + UDP | Golgi apparatus | 2.4.1.223, 2.4.1.224, 2.4.1.225 | Ext1 or Ext2 or Extl1 or Extl3 | -
HMR_7210 | heparan sulfate, precursor 3 + UDP-glucuronate => heparan sulfate, precursor 4 + UDP | Golgi apparatus | 2.4.1.224, 2.4.1.225 | Ext1 or Ext2 | -
HMR_7211 | heparan sulfate, precursor 4 + UDP-N-acetylglucosamine => heparan sulfate, precursor 5 + UDP | Golgi apparatus | 2.4.1.223, 2.4.1.224, 2.4.1.225 | Ext1 or Ext2 or Extl1 or Extl3 | -
HMR_7212 | heparan sulfate, precursor 5 + UDP-glucuronate => heparan sulfate, precursor 6 + UDP | Golgi apparatus | 2.4.1.224, 2.4.1.225 | Ext1 or Ext2 | -
HMR_7213 | heparan sulfate, precursor 6 + UDP-N-acetylglucosamine => heparan sulfate, precursor 7 + UDP | Golgi apparatus | 2.4.1.223, 2.4.1.224, 2.4.1.225 | Ext1 or Ext2 or Extl1 or Extl3 | -
HMR_7214 | heparan sulfate, precursor 7 + UDP-glucuronate => heparan sulfate, precursor 8 + UDP | Golgi apparatus | 2.4.1.224, 2.4.1.225 | Ext1 or Ext2 | -
HMR_7215 | heparan sulfate, precursor 8 + UDP-N-acetylglucosamine => heparan sulfate, precursor 9 + UDP | Golgi apparatus | 2.4.1.223, 2.4.1.224, 2.4.1.225 | Ext1 or Ext2 or Extl1 or Extl3 | -
HMR_7216 | 4 H2O + heparan sulfate, precursor 9 + 4 PAPS => 4 acetate + heparan sulfate, precursor 10 + 4 PAP | Golgi apparatus | 2.8.2.8 | Ndst1 or Ndst2 or Ndst3 or Ndst4 | -
HMR_7217 | heparan sulfate, precursor 10 => heparan sulfate, precursor 11 | Golgi apparatus | 5.1.3.17 | Glce | -
HMR_7218 | heparan sulfate, precursor 11 + 2 PAPS => heparan sulfate, precursor 12 + 2 PAP | Golgi apparatus | 2.8.2.- | Hs2st1 | -
HMR_7219 | heparan sulfate, precursor 12 + 3 PAPS => heparan sulfate, precursor 13 + 3 PAP | Golgi apparatus | 2.8.2.- | Hs6st1 or Hs6st2 or Hs6st3 | -
HMR_7220 | heparan sulfate, precursor 13 + PAPS => heparan sulfate, precursor 14 + PAP | Golgi apparatus | 2.8.2.23 | Hs3st1 or Hs3st4 or Hs3st5 | -
HMR_7221 | heparan sulfate, precursor 14 + PAPS => heparan sulfate, precursor 15 + PAP | Golgi apparatus | 2.8.2.23, 2.8.2.29 | Hs3st2 or Hs3st4 or Hs3st5 | -
HMR_7222 | heparan sulfate, precursor 15 + PAPS => heparan sulfate proteoglycan + PAP | Golgi apparatus | 2.8.2.23, 2.8.2.30 | Hs3st1 or Hs3st3a1 or Hs3st3b1 or Hs3st4 or Hs3st5 or Hs3st6 | -

Genes: Xylt1, Xylt2, B4galt7, B3galt6, B3gat1, B3gat2, B3gat3, Csgalnact1, Csgalnact2, Extl2, Extl3, Ext1, Ext2, Extl1, Ndst1, Ndst2, Ndst3, Ndst4, Glce, Hs2st1, Hs6st1, Hs6st2, Hs6st3, Hs3st1, Hs3st4, Hs3st5, Hs3st2, Hs3st3a1, Hs3st3b1, Hs3st6, Chst11, Chst12, Chst13, Chst14, Chst7, Chpf, Chpf2, Chsy1, Chsy3, Dse, Ust, Chst15, Chst3

Subsystem: Chondroitin / heparan sulfate biosynthesis